L-homocysteine biosynthesis in Brumimicrobium oceani

Class: Amino-acid biosynthesis. Proteins placed by automatic annotation (unreviewed entries).

Sub-pathway: L-homocysteine from S-adenosyl-L-homocysteine
Step 1 of 1: adenosylhomocysteinase (EC 3.13.2.1). Genes: ahcY (DIT68_13790, A0A2U2X5D2)
  S-adenosyl-L-homocysteine + H2O = L-homocysteine + adenosine [RHEA:21708]
